Pentose phosphate pathway in Nitrospirillum amazonense CBAmc CBAmC
Subsystem of EMBL GEMs Nitrospirillum amazonense CBAmc CBAmC, a genome-scale metabolic model of Nitrospirillum amazonense CBAmc CBAmC. It holds 11 reactions and 12 genes.
The model file names no subsystems; reactions are grouped by the subsystem or pathway that their identifiers have in BiGG, VMH, KEGG or MetaCyc, so a group may be only a fragment of its pathway.

reaction | equation | compartment | EC | gene rule | PMID
EDD: 6-phosphogluconate dehydratase | 6-Phospho-D-gluconate => 2-Dehydro-3-deoxy-D-gluconate 6-phosphate + H2O | cytosol | 4.2.1.12 | WP_088870606.1 or WP_088873429.1 | -
EDA: 2-dehydro-3-deoxy-phosphogluconate aldolase | 2-Dehydro-3-deoxy-D-gluconate 6-phosphate => Glyceraldehyde 3-phosphate + Pyruvate | cytosol | 4.1.2.55 | WP_088873428.1 | -
TALA: Transaldolase | Glyceraldehyde 3-phosphate + Sedoheptulose 7-phosphate <=> D-Erythrose 4-phosphate + D-Fructose 6-phosphate | cytosol | 2.2.1.2 | WP_088871978.1 | -
FBA3: Sedoheptulose 1,7-bisphosphate D-glyceraldehyde-3-phosphate-lyase | Sedoheptulose 1,7-bisphosphate <=> Dihydroxyacetone phosphate + D-Erythrose 4-phosphate | cytosol | 4.1.2.13 | WP_088872712.1 | -
TKT2: Transketolase | D-Erythrose 4-phosphate + D-Xylulose 5-phosphate <=> D-Fructose 6-phosphate + Glyceraldehyde 3-phosphate | cytosol | 2.2.1.1 | WP_088871800.1 or WP_088872713.1 | -
TKT1: Transketolase | Alpha-D-Ribose 5-phosphate + D-Xylulose 5-phosphate <=> Glyceraldehyde 3-phosphate + Sedoheptulose 7-phosphate | cytosol | 2.2.1.1 | WP_088871800.1 or WP_088872713.1 | -
PFK_3: Phosphofructokinase (s7p) | ATP + Sedoheptulose 7-phosphate => ADP + H+ + Sedoheptulose 1,7-bisphosphate | cytosol | 2.7.1.11 | WP_088871832.1 | -
G6PBDH: Beta-D-Glucose-6-phosphate NADP+ 1-oxoreductase | Nicotinamide adenine dinucleotide phosphate + Beta D glucose 6 phosphate => 6-phospho-D-glucono-1,5-lactone + H+ + Nicotinamide adenine dinucleotide phosphate - reduced | cytosol | 1.1.1.49 | WP_004274159.1 | -
G6PDH2r: Glucose 6-phosphate dehydrogenase | D-Glucose 6-phosphate + Nicotinamide adenine dinucleotide phosphate <=> 6-phospho-D-glucono-1,5-lactone + H+ + Nicotinamide adenine dinucleotide phosphate - reduced | cytosol | 1.1.1.49 | WP_004274159.1 | -
RPI: Ribose-5-phosphate isomerase | Alpha-D-Ribose 5-phosphate <=> D-Ribulose 5-phosphate | cytosol | 5.3.1.6 | WP_088871451.1 | -
RPE: Ribulose 5-phosphate 3-epimerase | D-Ribulose 5-phosphate <=> D-Xylulose 5-phosphate | cytosol | 5.1.3.1 | WP_004272843.1 or WP_088872710.1 | -

Genes: WP_088873428.1, WP_088870606.1, WP_088873429.1, WP_088872712.1, WP_004274159.1, WP_088871832.1, WP_004272843.1, WP_088872710.1, WP_088871451.1, WP_088871978.1, WP_088871800.1, WP_088872713.1